Organism: Nocardioides humilatus. Proteins placed by automatic annotation (unreviewed entries).

Sub-pathway: 2-oxobutanoate from pyruvate
Step 1 of 3: (R)-citramalate synthase (EC 2.3.3.21). Genes: F0U44_08765 (A0A5B1LCW5)
  pyruvate + acetyl-CoA + H2O = (3R)-citramalate + CoA + H(+) [RHEA:19045]

Sub-pathway: L-isoleucine from 2-oxobutanoate
Step 1 of 4: acetolactate synthase (EC 2.2.1.6). Genes: ilvN (F0U44_08970, A0A5B1LD02), F0U44_08975 (A0A5B1LD99)
  2 pyruvate + H(+) = (2S)-2-acetolactate + CO2 [RHEA:25249]
Step 2 of 4: ketol-acid reductoisomerase (NADP(+)) (EC 1.1.1.86); ketol-acid reductoisomerase [NAD(P)(+)] (EC 1.1.1.383). Genes: ilvC (F0U44_08965, A0A5B1LFQ9)
  (2R)-2,3-dihydroxy-3-methylbutanoate + NADP(+) = (2S)-2-acetolactate + NADPH + H(+) [RHEA:22068]
  (2R,3R)-2,3-dihydroxy-3-methylpentanoate + NADP(+) = (S)-2-ethyl-2-hydroxy-3-oxobutanoate + NADPH + H(+) [RHEA:13493]
Step 3 of 4: dihydroxy-acid dehydratase (EC 4.2.1.9). Genes: ilvD (F0U44_09040, A0A5B1LEA0)
  (2R,3R)-2,3-dihydroxy-3-methylpentanoate = (S)-3-methyl-2-oxopentanoate + H2O [RHEA:27694]
  (2R)-2,3-dihydroxy-3-methylbutanoate = 3-methyl-2-oxobutanoate + H2O [RHEA:24809]
Step 4 of 4: branched-chain-amino-acid transaminase (EC 2.6.1.42). Genes: F0U44_08790 (A0A5B1LG13)
  L-valine + 2-oxoglutarate = 3-methyl-2-oxobutanoate + L-glutamate [RHEA:24813]
  L-isoleucine + 2-oxoglutarate = (S)-3-methyl-2-oxopentanoate + L-glutamate [RHEA:24801]
  L-leucine + 2-oxoglutarate = 4-methyl-2-oxopentanoate + L-glutamate [RHEA:18321]

Pathway: L-isoleucine biosynthesis (amino-acid biosynthesis) in Nocardioides humilatus.
